A KEGG organism pathway
Organism: Halalkalicoccus jeotgali (Prokaryotes > Archaea > Methanobacteriota > Halalkalicoccus)
Genes are placed on KEGG's reference pathway by orthology. The organism may not use every step.

Reaction sequence 1 (genes listed for only part of it)
1. Acetyl-CoA => Pyruvate. 2 Reduced ferredoxin + Acetyl-CoA + CO2 + 2 H+ <=> 2 Oxidized ferredoxin + Pyruvate + CoA (R01196, EC 1.2.7.1, 1.2.7.11). Catalysed by pyruvate ferredoxin oxidoreductase alpha subunit: HacjB3_08110; pyruvate ferredoxin oxidoreductase beta subunit: HacjB3_08115; 2-oxoglutarate/2-oxoacid ferredoxin oxidoreductase subunit alpha: HacjB3_14410; 2-oxoglutarate/2-oxoacid ferredoxin oxidoreductase subunit beta: HacjB3_14415.
2. Pyruvate => Phosphoenolpyruvate. ATP + Pyruvate + H2O <=> AMP + Phosphoenolpyruvate + Orthophosphate (R00199, EC 2.7.9.2). Catalysed by pyruvate, water dikinase: HacjB3_13120.
3. Phosphoenolpyruvate => Oxaloacetate. Orthophosphate + Oxaloacetate <=> H2O + Phosphoenolpyruvate + CO2 (R00345, EC 4.1.1.31). Catalysed by phosphoenolpyruvate carboxylase: HacjB3_05875.
4. Oxaloacetate => (S)-Malate. (S)-Malate + NAD+ <=> Oxaloacetate + NADH + H+ (R00342, EC 1.1.1.37). Catalysed by malate dehydrogenase: HacjB3_00765, HacjB3_17638.
5. (S)-Malate <=> Fumarate. (S)-Malate <=> Fumarate + H2O (R01082, EC 4.2.1.2). Catalysed by fumarate hydratase, class II: fumC (HacjB3_07560).
6. Fumarate <=> Succinate. Quinone + Succinate <=> Hydroquinone + Fumarate (R02164, EC 1.3.5.1). Catalysed by succinate dehydrogenase flavoprotein subunit: HacjB3_08865; succinate dehydrogenase iron-sulfur subunit: HacjB3_08870; succinate dehydrogenase cytochrome b subunit: HacjB3_08880; succinate dehydrogenase membrane anchor subunit: HacjB3_08875.
7. Succinate => Succinyl-CoA. ATP + Succinate + CoA <=> ADP + Orthophosphate + Succinyl-CoA (R00405, EC 6.2.1.5). Catalysed by succinyl-CoA synthetase alpha subunit: HacjB3_06870; succinyl-CoA synthetase beta subunit: sucC (HacjB3_06875).
8. Succinyl-CoA => 2-Oxoglutarate. 2 Reduced ferredoxin + Succinyl-CoA + CO2 + 2 H+ <=> 2 Oxidized ferredoxin + 2-Oxoglutarate + CoA (R01197, EC 1.2.7.11, 1.2.7.3). Catalysed by 2-oxoglutarate/2-oxoacid ferredoxin oxidoreductase subunit alpha: HacjB3_14410; 2-oxoglutarate/2-oxoacid ferredoxin oxidoreductase subunit beta: HacjB3_14415.
9. 2-Oxoglutarate => Isocitrate. Isocitrate + NADP+ <=> 2-Oxoglutarate + CO2 + NADPH + H+ (R00267, EC 1.1.1.42). Catalysed by isocitrate dehydrogenase: HacjB3_06550.
10. Isocitrate => cis-Aconitate. Isocitrate <=> cis-Aconitate + H2O (R01900, EC 4.2.1.3). Catalysed by aconitate hydratase: HacjB3_13230.
11. cis-Aconitate => Citrate. Citrate <=> cis-Aconitate + H2O (R01325, EC 4.2.1.3). Catalysed by aconitate hydratase: HacjB3_13230.
12. Citrate => (3S)-Citryl-CoA. Reaction R01322. No gene is listed for this step.
13. (3S)-Citryl-CoA => Oxaloacetate + Acetyl-CoA. Reaction R00354. No gene is listed for this step.

Reaction sequence 2 (genes listed for only part of it)
1. Acetyl-CoA => Pyruvate. Reaction R01196 (HacjB3_08110, HacjB3_08115, HacjB3_14410, HacjB3_14415), as in step 1 of reaction sequence 1.
2. Pyruvate => Phosphoenolpyruvate. Reaction R00199 (HacjB3_13120), as in step 2 of reaction sequence 1.
3. Phosphoenolpyruvate => Oxaloacetate. Reaction R00345 (HacjB3_05875), as in step 3 of reaction sequence 1.
4. Oxaloacetate => (S)-Malate. Reaction R00342 (HacjB3_00765, HacjB3_17638), as in step 4 of reaction sequence 1.
5. (S)-Malate <=> Fumarate. Reaction R01082 (fumC), as in step 5 of reaction sequence 1.
6. Fumarate <=> Succinate. Reaction R02164 (HacjB3_08865, HacjB3_08870, HacjB3_08880, HacjB3_08875), as in step 6 of reaction sequence 1.
7. Succinate => Succinyl-CoA. Reaction R00405 (HacjB3_06870, sucC), as in step 7 of reaction sequence 1.
8. Succinyl-CoA => Succinate semialdehyde. Reaction R09280. No gene is listed for this step.
9. Succinate semialdehyde => 4-Hydroxybutanoic acid. Reaction R09281. No gene is listed for this step.
10. 4-Hydroxybutanoic acid => 4-Hydroxybutyryl-CoA. Reaction R09279. No gene is listed for this step.
11. 4-Hydroxybutyryl-CoA => Crotonoyl-CoA. Reaction R10782. No gene is listed for this step.
12. Crotonoyl-CoA => (S)-3-Hydroxybutanoyl-CoA. (S)-3-Hydroxybutanoyl-CoA <=> Crotonoyl-CoA + H2O (R03026, EC 4.2.1.17). Catalysed by enoyl-CoA hydratase / 3-hydroxyacyl-CoA dehydrogenase: HacjB3_08900, HacjB3_16276.
13. (S)-3-Hydroxybutanoyl-CoA => Acetoacetyl-CoA. (S)-3-Hydroxybutanoyl-CoA + NAD+ <=> Acetoacetyl-CoA + NADH + H+ (R01975, EC 1.1.1.35). Catalysed by enoyl-CoA hydratase / 3-hydroxyacyl-CoA dehydrogenase: HacjB3_08900, HacjB3_16276.
14. Acetoacetyl-CoA => Acetyl-CoA. 2 Acetyl-CoA <=> CoA + Acetoacetyl-CoA (R00238, EC 2.3.1.9). Catalysed by acetyl-CoA C-acetyltransferase: HacjB3_09580, HacjB3_11485, HacjB3_15576.

Further reactions
- Acetyl-CoA => Malonyl-CoA. ATP + Acetyl-CoA + HCO3- <=> ADP + Orthophosphate + Malonyl-CoA (R00742, EC 6.4.1.2). Catalysed by acetyl-CoA carboxylase biotin carboxyl carrier protein: HacjB3_02190.
- (S)-Methylmalonyl-CoA => (R)-Methylmalonyl-CoA. (R)-Methylmalonyl-CoA <=> (S)-Methylmalonyl-CoA (R02765, EC 5.1.99.1). Catalysed by methylmalonyl-CoA/ethylmalonyl-CoA epimerase: HacjB3_14425.
- (R)-Methylmalonyl-CoA <=> Succinyl-CoA (R00833, EC 5.4.99.2). Catalysed by methylmalonyl-CoA mutase, N-terminal domain: HacjB3_11615, HacjB3_14095; methylmalonyl-CoA mutase, C-terminal domain: HacjB3_11510.
- 10-Formyltetrahydrofolate => 5,10-Methenyltetrahydrofolate. 5,10-Methenyltetrahydrofolate + H2O <=> 10-Formyltetrahydrofolate + H+ (R01655, EC 3.5.4.9). Catalysed by methylenetetrahydrofolate dehydrogenase (NADP+) / methenyltetrahydrofolate cyclohydrolase: HacjB3_09010.
- 5,10-Methenyltetrahydrofolate => 5,10-Methylenetetrahydrofolate. 5,10-Methylenetetrahydrofolate + NADP+ <=> 5,10-Methenyltetrahydrofolate + NADPH (R01220, EC 1.5.1.5). Catalysed by methylenetetrahydrofolate dehydrogenase (NADP+) / methenyltetrahydrofolate cyclohydrolase: HacjB3_09010.
- Acetate => Acetyl-CoA. ATP + Acetate + CoA <=> AMP + Diphosphate + Acetyl-CoA (R00235, EC 6.2.1.1). Catalysed by acetyl-CoA synthetase: HacjB3_00780, HacjB3_10685, HacjB3_11265, HacjB3_11275, HacjB3_11620, HacjB3_12540.

The pathway described above: Carbon fixation pathways in prokaryotes - Halalkalicoccus jeotgali
KEGG pathway hje00720
Class: Metabolism > Energy metabolism
